TCA / org transformation > TCA
Eucalyptus grandis, MapMan bin assignment (MapMan 3, Phytozome 201)

Identifier: 8.1.1004
Parent bin: TCA / org transformation > TCA

Genes assigned to this bin (1):
- 2-oxoglutarate
